293424.15 (emmamglass/bacterialvaginosis_interactions): D-Glutamine and D-glutamate metabolism
Organism: uncultured Gardnerella sp.
3 reactions and 3 genes.
The model file names no subsystems; reactions are grouped by the subsystem or pathway that their identifiers have in BiGG, VMH, KEGG or MetaCyc, so a group may be only a fragment of its pathway.
Identifiers like gva:HMPREF0424_0440 are KEGG genes, often of other species, which seem to stand in for this genome's matching genes.

reaction | equation | compartment | EC | gene rule | PMID
rxn00193_c: Glutamate Racemase | L-Glutamate <=> D-Glutamate | cytosol | 5.1.1.3 | gva:HMPREF0424_0440 | -
rxn02008_c: UDP-N-acetylmuramoyl-L-alanine:D-glutamate ligase(ADP-forming) | UDP-N-acetylmuramoyl-L-alanine + ATP + D-Glutamate => UDP-N-acetylmuramoyl-L-alanyl-D-glutamate + ADP + Phosphate + H+ | cytosol | 6.3.2.9 | gva:HMPREF0424_1103 | -
rxn02286_c: UDP-N-acetylmuramate:L-alanine ligase (ADP-forming) | ATP + L-Alanine + UDP-MurNAc => UDP-N-acetylmuramoyl-L-alanine + ADP + Phosphate + H+ | cytosol | 6.3.2.8 | gva:HMPREF0424_1100 | -

Genes: gva:HMPREF0424_0440, gva:HMPREF0424_1100, gva:HMPREF0424_1103